Xylene degradation - Tardiphaga sp. 709
KEGG pathway tard00622
Organism: Tardiphaga sp. 709 (Prokaryotes > Bacteria > Alphaproteobacteria > Tardiphaga)
Projected from a reference pathway through KEGG orthologs, so not all of it need apply to this organism.
Only part of this genome's gene assignments is listed here.
Class: Metabolism > Xenobiotics biodegradation and metabolism

## Reactions
- 4-Methylcatechol => 2-Hydroxy-5-methyl-cis,cis-muconic semialdehyde. 4-Methylcatechol + Oxygen <=> 2-Hydroxy-5-methyl-cis,cis-muconic semialdehyde (R05295, EC 1.13.11.2). Catalysed by catechol 2,3-dioxygenase: RSO67_24260.
- 2,3-Dihydroxytoluene => 2-Hydroxy-6-keto-2,4-heptadienoate. 2,3-Dihydroxytoluene + Oxygen <=> 2-Hydroxy-6-keto-2,4-heptadienoate (R04089, EC 1.13.11.2). Catalysed by catechol 2,3-dioxygenase: RSO67_24260.
